# Hippo signaling pathway - multiple species - Neophocaena asiaeorientalis asiaeorientalis (Yangtze finless porpoise)
KEGG pathway nasi04392
Organism: Neophocaena asiaeorientalis asiaeorientalis (Yangtze finless porpoise) (Eukaryotes > Animals > Mammals > Artiodactyla)
Derived from the reference map by orthology, which does not show that the pathway is active here.
Class: Environmental Information Processing > Signal transduction

Hippo signaling pathways control diverse aspects of cell proliferation, survival, and morphogenesis in eukaryotes. The core organization of these networks is conserved over a billion years of evolution, with related forms described in animals and fungi. In Drosophila and mammals, Hippo/MST co-operate with Mats/Mob1 and Salvador/WW45 to activate Warts/LATS, which negatively regulates Yorkie/YAP. Yorkie/YAP interact with Scalloped/TEAD to promote gene transcriptions and control organ size through the balance between cell proliferation and apoptosis. In C. elegans, WTS-1 YAP-1 EGL-44 axis is conserved and regulates thermotolerance and healthy lifespan. In S. cerevisiae, the LATS-related Dbf2 or Dbf20 kinase in complex with Mob1 controls mitotic exit and cytokinesis, and the Hippo/MST family of kinases, STE-20, modulates Tec1, the putative yeast TEAD ortholog.

Interactions and regulation (reference wiring, genes placed by orthology):
* Key: -> activation, -| inhibition, => induced expression, =| repressed expression, --- binding, -+- dissociation, ..> indirect effect, -/- lost interaction, ... state change.
* DCHS2/DCHS1 -> the complex of WWC1 + NF2 + FRMD1/FRMD6 (indirect effect)
* RASSF1 -> STK3/112401545 [STK3]
* STK3/112401545 [STK3] -> LATS1/LATS2; MOB1B/MOB1A (phosphorylation)
* LATS1/LATS2 -| YAP1/WWTR1 (phosphorylation)
* RASSF6/112411926 [RASSF6] -| STK3/112401545 [STK3]
* FAT4 -> the complex of WWC1 + NF2 + FRMD1/FRMD6 (indirect effect)
* CSNK1E -> the complex of WWC1 + NF2 + FRMD1/FRMD6 (indirect effect)
* WWC1 -> the complex of SAV1 + STK3/112401545 [STK3] (indirect effect)
* RASSF4/RASSF2 -| STK3/112401545 [STK3]
* LATS1/LATS2 -| YAP1 (phosphorylation)
* WTIP/AJUBA/LIMD1 -| SAV1; LATS1/LATS2
* YAP1/WWTR1 --- TEAD4 group (TEAD4, TEAD1, TEAD3, TEAD2, 112411262 [TEAD])
* DCHS2/DCHS1 -> the complex of WWC1 + NF2 (indirect effect)
* FAT4 -> the complex of WWC1 + NF2 (indirect effect)
* CSNK1E -> the complex of WWC1 + NF2 (indirect effect)
* WWC1 -> the complex of SAV1 + STK3/112401545 [STK3] (indirect effect)
* YAP1 --- TEAD4 group
* LATS1/LATS2 -| YAP1
* PAK1 -> TEAD4 group (indirect effect)

Genes:
* PAK1 (112402658): serine/threonine-protein kinase PAK 1 isoform X1 [K04409; EC 2.7.11.1]
* 112401545: LOW QUALITY PROTEIN: serine\/threonine-protein kinase 3-like [K04412]
* STK3 (112407351): serine\/threonine-protein kinase 3 [K04412]
* MOB1B (112405626): MOB kinase activator 1 [K06685]
* MOB1A (112413638): MOB kinase activator 1 [K06685]
* LATS1 (112401570): serine\/threonine-protein kinase LATS1 [K08791; EC 2.7.11.1]
* LATS2 (112405369): serine\/threonine-protein kinase LATS2 [K08791; EC 2.7.11.1]
* CSNK1E (112410850): casein kinase I isoform X1 [K08960; EC 2.7.11.1]
* TEAD4 (112391688): transcriptional enhancer factor TEF-3 [K09448]
* TEAD1 (112407671): transcriptional enhancer factor TEF-1 isoform X1 [K09448]
* 112411262: LOW QUALITY PROTEIN: transcriptional enhancer factor TEF-4-like [K09448]
* TEAD3 (112414044): LOW QUALITY PROTEIN: transcriptional enhancer factor TEF-5 [K09448]
* TEAD2 (112415281): transcriptional enhancer factor TEF-4 isoform X1 [K09448]
* RASSF1 (112400861): Ras association domain-containing protein 1 [K09850]
* RASSF4 (112395704): Ras association domain-containing protein 2/4 [K09851]
* RASSF2 (112412513): Ras association domain-containing protein 2/4 [K09851]
* RASSF6 (112405589): Ras association domain-containing protein 6 [K09854]
* 112411926: Ras association domain-containing protein 6 [K09854]
* DCHS2 (112390723): protocadherin-16/23 [K16507]
* DCHS1 (112407677): protocadherin-16/23 [K16507]
* FAT4 (112399793): protocadherin Fat 4 [K16669]
* WTIP (112392381): LIM domain-containing protein [K16682]
* AJUBA (112397467): LIM domain-containing protein [K16682]
* LIMD1 (112413341): LIM domain-containing protein [K16682]
* NF2 (112415140): merlin [K16684]
* WWC1 (112405127): protein KIBRA [K16685]
* SAV1 (112392193): scaffold protein salvador [K16686]
* YAP1 (112409969): transcriptional coactivator YAP1 [K16687]
* WWTR1 (112415931): WW domain-containing transcription regulator protein 1 [K16820]
* FRMD1 (112399618): FERM domain-containing protein 1 [K16821]
* FRMD6 (112392850): FERM domain-containing protein 6 [K16822]
